# Rfc1
Organism: Rattus norvegicus (translated from human by orthology)
Identifier: D3ZFT1

Regulation collected from pathway and interaction resources:
1. Pcna (DNA sliding clamp PCNA) activates Rfc1 [HINT, HPRD, Lit-BM-17, SPIKE; PMID 15225546, 35271311, 8861969, 8999859, 9092549, 9649448, 12045192, 12171929, 10353443, 12192049, 12400013, 24958773, 26496610, 19285992]
2. Casp3 (Caspase-3) activates Rfc1 [HPRD, SPIKE, Wang; PMID 9235961, 9351817]
3. A0A8I6A6S0 acts on Rfc1 [HPRD, PhosphoPoint; PMID 10353443]
4. A6J4J4 acts on Rfc1 [SPIKE; PMID 17525332]
5. Atr acts on Rfc1 [SPIKE; PMID 18077418]
6. Brd4 acts on Rfc1 [HPRD, PhosphoPoint; PMID 12192049]
7. Cdk1 (Cyclin-dependent kinase 1) inhibits Rfc1 [HPRD, PhosphoSite, SIGNOR, iPTMnet; PMID 12930972]
8. Signalling regulators without a cited paper, each activates Rfc1: Atf2, Pold2, Pold3, Pold4, Pole, Pole2 [Wang]
9. A0A0G2JSI8 regulates transcription of Rfc1 [HTRIdb; PMID 20610535]
10. Foxp3 regulates transcription of Rfc1 [HTRIdb; PMID 20554955]
11. Transcription factors without a cited paper, each induces transcription of Rfc1: Sp1 [TFactS]
12. Binding partners, no direction known: A6HJD2 [HPRD, SPIKE; PMID 10783165, 16713569]; A6KLB2 [HPRD, SPIKE; PMID 16438930, 17145710]; Rb1 [ELM, LMPID; PMID 11336696]; Rfc2 [HINT, HPRD, IntAct, SPIKE, Wang; PMID 15655353, 9488738, 17145710]; Rfc3 [HINT, HPRD, SPIKE, Wang; PMID 8692848, 9488738, 17145710]; Rfc4 [HINT, SPIKE, Wang; PMID 33961781, 9092549, 9488738, 17145710]; Rfc5 [HINT, SPIKE, Wang; PMID 33961781, 9488738, 17145710]